Organism: Zea mays
Source: MapMan bin assignment (PLAZA 5.0)

Secondary modifications (1):
LOC100281397

Methylthioalkylmalate isomerase heterodimer (3):
- LOC100193712 (uncharacterized LOC100193712)
- LOC100284902 (3-isopropylmalate dehydratase large subunit 2)
- LOC100286245 (3-isopropylmalate dehydratase small subunit 2)

Methylthioalkylmalate dehydrogenase (2):
- LOC100283376 (3-isopropylmalate dehydrogenase 2)
- LOC100284589 (uncharacterized LOC100284589)

Benzenic and indolic core structure (1):
LOC103638611

Gamma-glutamyl peptidase (3):
- LOC100284640 (uncharacterized LOC100284640)
- LOC103647442 (gamma-glutamyl peptidase 3)
- LOC103654868 (gamma-glutamyl peptidase 3)

MapMan bin: Clade-specific metabolism > Brassicaceae > glucosinolate biosynthesis
Identifier: 30.1.1
Parent bin: Clade-specific metabolism > Brassicaceae
Child terms with annotated genes: Clade-specific metabolism > Brassicaceae > glucosinolate biosynthesis > secondary modifications (1); Clade-specific metabolism > Brassicaceae > glucosinolate biosynthesis > methylthioalkylmalate isomerase heterodimer (3); Clade-specific metabolism > Brassicaceae > glucosinolate biosynthesis > methylthioalkylmalate dehydrogenase (IPMDH) (2); Clade-specific metabolism > Brassicaceae > glucosinolate biosynthesis > benzenic and indolic core structure (1); Clade-specific metabolism > Brassicaceae > glucosinolate biosynthesis > gamma-glutamyl peptidase (3)
